RNA polymerase - Pseudarthrobacter psychrotolerans
KEGG pathway psey03020
Organism: Pseudarthrobacter psychrotolerans (Prokaryotes > Bacteria > Actinomycetota > Pseudarthrobacter)
The steps and any description are KEGG's general ones. This genome's genes are matched to them by orthology.
Class: Genetic Information Processing > Transcription

Genes:
* rpoB (GU243_09650): DNA-directed RNA polymerase subunit beta [K03043; EC 2.7.7.6]
* GU243_09645: DNA-directed RNA polymerase subunit beta' [K03046; EC 2.7.7.6]
* GU243_09445: DNA-directed RNA polymerase subunit alpha [K03040; EC 2.7.7.6]
